AGORA2 Eggerthella lenta A2: Transport, extracellular
Organism: Eggerthella lenta A2
105 reactions and 132 genes.

1. 2-Oxobutanoate transport via proton symport, reversible
   2-Oxobutanoate [extracellular space] + proton [extracellular space] ⇌ 2-Oxobutanoate [cytosol] + proton [cytosol]

2. acetate transporter
   Acetate [extracellular space] ⇌ Acetate [cytosol]

3. Adenosine Transport Cnt3
   Adenosine [extracellular space] + proton [extracellular space] ⇌ Adenosine [cytosol] + proton [cytosol]

4. Adenosylcobalamin transport via ABC system
   Adenosylcobalamin [extracellular space] + ATP [cytosol] + Water [cytosol] → Adenosylcobalamin [cytosol] + ADP [cytosol] + proton [cytosol] + hydrogenphosphate [cytosol]
   Genes: unknown genes and (Eggerthella_lenta_A2.CDS.1040_CDS or Eggerthella_lenta_A2.CDS.1040)

5. L-alanyl-L-aspartate transport via ABC system
   L-alanyl-L-aspartate [extracellular space] + ATP [cytosol] + Water [cytosol] → ADP [cytosol] + L-alanyl-L-aspartate [cytosol] + proton [cytosol] + hydrogenphosphate [cytosol]
   Genes: (Eggerthella_lenta_A2.CDS.2225 or Eggerthella_lenta_A2.CDS.1132 or Eggerthella_lenta_A2.CDS.1132_CDS or Eggerthella_lenta_A2.CDS.2225_CDS) or (Eggerthella_lenta_A2.CDS.1134 or Eggerthella_lenta_A2.CDS.1134_CDS) or (Eggerthella_lenta_A2.CDS.1133 or Eggerthella_lenta_A2.CDS.1133_CDS) or (Eggerthella_lenta_A2.CDS.2280_CDS or Eggerthella_lenta_A2.CDS.2280) or (Eggerthella_lenta_A2.CDS.1136_CDS or Eggerthella_lenta_A2.CDS.1136)

6. L-alanyl-L-glutamine transport via ABC system
   L-alanyl-L-glutamine [extracellular space] + ATP [cytosol] + Water [cytosol] → ADP [cytosol] + L-alanyl-L-glutamine [cytosol] + proton [cytosol] + hydrogenphosphate [cytosol]
   Genes: (Eggerthella_lenta_A2.CDS.1132_CDS or Eggerthella_lenta_A2.CDS.1132 or Eggerthella_lenta_A2.CDS.2225_CDS or Eggerthella_lenta_A2.CDS.2225) or (Eggerthella_lenta_A2.CDS.1134 or Eggerthella_lenta_A2.CDS.1134_CDS) or (Eggerthella_lenta_A2.CDS.1133 or Eggerthella_lenta_A2.CDS.1133_CDS) or (Eggerthella_lenta_A2.CDS.2280 or Eggerthella_lenta_A2.CDS.2280_CDS) or (Eggerthella_lenta_A2.CDS.1136 or Eggerthella_lenta_A2.CDS.1136_CDS)

7. L-alanyl-L-glutamate transport via ABC system
   L-alanyl-L-glutamate [extracellular space] + ATP [cytosol] + Water [cytosol] → ADP [cytosol] + L-alanyl-L-glutamate [cytosol] + proton [cytosol] + hydrogenphosphate [cytosol]
   Genes: (Eggerthella_lenta_A2.CDS.2225 or Eggerthella_lenta_A2.CDS.1132 or Eggerthella_lenta_A2.CDS.1132_CDS or Eggerthella_lenta_A2.CDS.2225_CDS) or (Eggerthella_lenta_A2.CDS.1134_CDS or Eggerthella_lenta_A2.CDS.1134) or (Eggerthella_lenta_A2.CDS.1133_CDS or Eggerthella_lenta_A2.CDS.1133) or (Eggerthella_lenta_A2.CDS.2280_CDS or Eggerthella_lenta_A2.CDS.2280) or (Eggerthella_lenta_A2.CDS.1136 or Eggerthella_lenta_A2.CDS.1136_CDS)

8. L-alanylglycine transport via ABC system
   L-alanylglycine [extracellular space] + ATP [cytosol] + Water [cytosol] → ADP [cytosol] + L-alanylglycine [cytosol] + proton [cytosol] + hydrogenphosphate [cytosol]
   Genes: (Eggerthella_lenta_A2.CDS.1132_CDS or Eggerthella_lenta_A2.CDS.1132 or Eggerthella_lenta_A2.CDS.2225_CDS or Eggerthella_lenta_A2.CDS.2225) or (Eggerthella_lenta_A2.CDS.1134 or Eggerthella_lenta_A2.CDS.1134_CDS) or (Eggerthella_lenta_A2.CDS.1133 or Eggerthella_lenta_A2.CDS.1133_CDS) or (Eggerthella_lenta_A2.CDS.2280 or Eggerthella_lenta_A2.CDS.2280_CDS) or (Eggerthella_lenta_A2.CDS.1136_CDS or Eggerthella_lenta_A2.CDS.1136)

9. L-alanyl-L-histidine transport via ABC system
   L-alanyl-L-histidine [extracellular space] + ATP [cytosol] + Water [cytosol] → ADP [cytosol] + L-alanyl-L-histidine [cytosol] + proton [cytosol] + hydrogenphosphate [cytosol]
   Genes: (Eggerthella_lenta_A2.CDS.1132 or Eggerthella_lenta_A2.CDS.1132_CDS or Eggerthella_lenta_A2.CDS.2225_CDS or Eggerthella_lenta_A2.CDS.2225) or (Eggerthella_lenta_A2.CDS.1134_CDS or Eggerthella_lenta_A2.CDS.1134) or (Eggerthella_lenta_A2.CDS.1133 or Eggerthella_lenta_A2.CDS.1133_CDS) or (Eggerthella_lenta_A2.CDS.2280_CDS or Eggerthella_lenta_A2.CDS.2280) or (Eggerthella_lenta_A2.CDS.1136_CDS or Eggerthella_lenta_A2.CDS.1136)

10. L-alanyl-L-leucine transport via ABC system
   L-alanyl-L-leucine [extracellular space] + ATP [cytosol] + Water [cytosol] → ADP [cytosol] + L-alanyl-L-leucine [cytosol] + proton [cytosol] + hydrogenphosphate [cytosol]
   Genes: (Eggerthella_lenta_A2.CDS.2225 or Eggerthella_lenta_A2.CDS.2225_CDS or Eggerthella_lenta_A2.CDS.1132 or Eggerthella_lenta_A2.CDS.1132_CDS) or (Eggerthella_lenta_A2.CDS.1134_CDS or Eggerthella_lenta_A2.CDS.1134) or (Eggerthella_lenta_A2.CDS.1133_CDS or Eggerthella_lenta_A2.CDS.1133) or (Eggerthella_lenta_A2.CDS.2280 or Eggerthella_lenta_A2.CDS.2280_CDS) or (Eggerthella_lenta_A2.CDS.1136 or Eggerthella_lenta_A2.CDS.1136_CDS)

11. L-alanyl-L-threonine transport via ABC system
   L-alanyl-L-threonine [extracellular space] + ATP [cytosol] + Water [cytosol] → ADP [cytosol] + L-alanyl-L-threonine [cytosol] + proton [cytosol] + hydrogenphosphate [cytosol]
   Genes: (Eggerthella_lenta_A2.CDS.2225 or Eggerthella_lenta_A2.CDS.2225_CDS or Eggerthella_lenta_A2.CDS.1132_CDS or Eggerthella_lenta_A2.CDS.1132) or (Eggerthella_lenta_A2.CDS.1134 or Eggerthella_lenta_A2.CDS.1134_CDS) or (Eggerthella_lenta_A2.CDS.1133_CDS or Eggerthella_lenta_A2.CDS.1133) or (Eggerthella_lenta_A2.CDS.2280 or Eggerthella_lenta_A2.CDS.2280_CDS) or (Eggerthella_lenta_A2.CDS.1136_CDS or Eggerthella_lenta_A2.CDS.1136)

12. L-Alanine Reversible Transport via Proton Symport
   L-alanine [extracellular space] + proton [extracellular space] ⇌ L-alanine [cytosol] + proton [cytosol]

13. Allatoin transport in via proton symport
   Allantoin [extracellular space] + proton [extracellular space] ⇌ Allantoin [cytosol] + proton [cytosol]
   Genes: Eggerthella_lenta_A2.CDS.775_CDS or Eggerthella_lenta_A2.CDS.775 or Eggerthella_lenta_A2.CDS.3060_CDS or Eggerthella_lenta_A2.CDS.3060

14. L arginine transport in via proton symport
   L-arginine [extracellular space] + proton [extracellular space] → L-arginine [cytosol] + proton [cytosol]

15. Y+Lat2 Utilized Transport
   L-arginine [extracellular space] + Ornithine [cytosol] ⇌ L-arginine [cytosol] + Ornithine [extracellular space]
   Genes: Eggerthella_lenta_A2.CDS.1459_CDS or Eggerthella_lenta_A2.CDS.2967 or Eggerthella_lenta_A2.CDS.1843 or Eggerthella_lenta_A2.CDS.2689 or Eggerthella_lenta_A2.CDS.1459 or Eggerthella_lenta_A2.CDS.2967_CDS or Eggerthella_lenta_A2.CDS.2009 or Eggerthella_lenta_A2.CDS.900_CDS or Eggerthella_lenta_A2.CDS.2689_CDS or Eggerthella_lenta_A2.CDS.2905_CDS or Eggerthella_lenta_A2.CDS.2009_CDS or Eggerthella_lenta_A2.CDS.2905 or Eggerthella_lenta_A2.CDS.900 or Eggerthella_lenta_A2.CDS.1843_CDS

16. L-asparagine reversible transport via proton symport
   L-asparagine [extracellular space] + proton [extracellular space] ⇌ L-asparagine [cytosol] + proton [cytosol]

17. arsenite transport via diffusion
   arsenite [extracellular space] ⇌ arsenite [cytosol]
   Genes: Eggerthella_lenta_A2.CDS.3001 or Eggerthella_lenta_A2.CDS.3001_CDS

18. Arsenate transport via permease
   arsenate [extracellular space] ⇌ arsenate [cytosol]
   Genes: Eggerthella_lenta_A2.CDS.3001 or Eggerthella_lenta_A2.CDS.3001_CDS

19. Biotin transport via ABC system
   ATP [cytosol] + Biotin [extracellular space] + Water [cytosol] → ADP [cytosol] + Biotin [cytosol] + proton [cytosol] + hydrogenphosphate [cytosol]
   Genes: Eggerthella_lenta_A2.CDS.2887 or Eggerthella_lenta_A2.CDS.2887_CDS

20. Benzamide transport via proton symport
   Benzamide [extracellular space] + proton [extracellular space] ⇌ Benzamide [cytosol] + proton [cytosol]

21. beta-glucuronidase reaction product export Benzoate
   benzoate [cytosol] → benzoate [extracellular space]

22. Calcium transport via proton antiport, irreversible
   calcium(2+) [extracellular space] + proton [cytosol] → calcium(2+) [cytosol] + proton [extracellular space]

23. Cob(1)alamin transport via ABC system, EC 3.6.3.33
   ATP [cytosol] + Cob(I)alamin [extracellular space] + Water [cytosol] → ADP [cytosol] + Cob(I)alamin [cytosol] + proton [cytosol] + hydrogenphosphate [cytosol]
   Genes: (Eggerthella_lenta_A2.CDS.1040_CDS or Eggerthella_lenta_A2.CDS.1040) and unknown genes

24. Cob(II)alamin transport via ABC system
   ATP [cytosol] + Cob(II)alamin [extracellular space] + Water [cytosol] → ADP [cytosol] + Cob(II)alamin [cytosol] + proton [cytosol] + hydrogenphosphate [cytosol]
   Genes: unknown genes and (Eggerthella_lenta_A2.CDS.1040_CDS or Eggerthella_lenta_A2.CDS.1040)

25. cadmium transport out via ABC system, EC 3.6.3.3, 3.6.3.46
   ATP [cytosol] + Cadmium [cytosol] + Water [cytosol] → ADP [cytosol] + Cadmium [extracellular space] + proton [cytosol] + hydrogenphosphate [cytosol]
   Genes: Eggerthella_lenta_A2.CDS.2475 or Eggerthella_lenta_A2.CDS.1443_CDS or Eggerthella_lenta_A2.CDS.1443 or Eggerthella_lenta_A2.CDS.1433 or Eggerthella_lenta_A2.CDS.1017 or Eggerthella_lenta_A2.CDS.1017_CDS or Eggerthella_lenta_A2.CDS.2475_CDS or Eggerthella_lenta_A2.CDS.1433_CDS

26. L-cysteinylglycine transport via ABC system
   ATP [cytosol] + L-cysteinylglycine [extracellular space] + Water [cytosol] → ADP [cytosol] + L-cysteinylglycine [cytosol] + proton [cytosol] + hydrogenphosphate [cytosol]
   Genes: (Eggerthella_lenta_A2.CDS.2225 or Eggerthella_lenta_A2.CDS.2225_CDS or Eggerthella_lenta_A2.CDS.1132 or Eggerthella_lenta_A2.CDS.1132_CDS) or (Eggerthella_lenta_A2.CDS.1134_CDS or Eggerthella_lenta_A2.CDS.1134) or (Eggerthella_lenta_A2.CDS.1133 or Eggerthella_lenta_A2.CDS.1133_CDS) or (Eggerthella_lenta_A2.CDS.2280_CDS or Eggerthella_lenta_A2.CDS.2280) or (Eggerthella_lenta_A2.CDS.1136 or Eggerthella_lenta_A2.CDS.1136_CDS)

27. choline transport via ABC system
   ATP [cytosol] + Choline [extracellular space] + Water [cytosol] → ADP [cytosol] + Choline [cytosol] + proton [cytosol] + hydrogenphosphate [cytosol]
   Genes: unknown gene and (Eggerthella_lenta_A2.CDS.153_CDS or Eggerthella_lenta_A2.CDS.153) and unknown genes

28. Choline ABC transport
   ATP [cytosol] + Choline sulfate [extracellular space] + Water [cytosol] → ADP [cytosol] + Choline sulfate [cytosol] + proton [cytosol] + hydrogenphosphate [cytosol]
   Genes: (Eggerthella_lenta_A2.CDS.153_CDS or Eggerthella_lenta_A2.CDS.153) and unknown genes

29. CO2 Transporter via Diffusion
   Carbon dioxide [extracellular space] ⇌ Carbon dioxide [cytosol]

30. cobalt transport in/out via permease (no H+)
   Co2+ [cytosol] ⇌ Co2+ [extracellular space]
   Genes: Eggerthella_lenta_A2.CDS.2089_CDS or Eggerthella_lenta_A2.CDS.2089

31. L-carnitine transport via ABC system
   ATP [cytosol] + L-Carnitine [extracellular space] + Water [cytosol] → ADP [cytosol] + L-Carnitine [cytosol] + proton [cytosol] + hydrogenphosphate [cytosol]
   Genes: unknown genes and (Eggerthella_lenta_A2.CDS.153 or Eggerthella_lenta_A2.CDS.153_CDS)

32. cytosine transport in via proton symport
   cytosine [extracellular space] + proton [extracellular space] → cytosine [cytosol] + proton [cytosol]
   Genes: Eggerthella_lenta_A2.CDS.3060 or Eggerthella_lenta_A2.CDS.775_CDS or Eggerthella_lenta_A2.CDS.775 or Eggerthella_lenta_A2.CDS.3060_CDS

33. M-diaminopimelic acid ABC transport
   meso-2,6-Diaminoheptanedioate [extracellular space] + ATP [cytosol] + Water [cytosol] → meso-2,6-Diaminoheptanedioate [cytosol] + ADP [cytosol] + proton [cytosol] + hydrogenphosphate [cytosol]

34. Dopa Transport by Ent4
   Dopamine [extracellular space] + proton [extracellular space] ⇌ Dopamine [cytosol] + proton [cytosol]

35. iron (II) transport via ABC system
   ATP [cytosol] + Fe2+ [extracellular space] + Water [cytosol] → ADP [cytosol] + Fe2+ [cytosol] + proton [cytosol] + hydrogenphosphate [cytosol]
   Genes: Eggerthella_lenta_A2.CDS.381 or Eggerthella_lenta_A2.CDS.694 or Eggerthella_lenta_A2.CDS.381_CDS or Eggerthella_lenta_A2.CDS.2497 or Eggerthella_lenta_A2.CDS.694_CDS or Eggerthella_lenta_A2.CDS.2497_CDS

36. iron (III) transport via ABC system, EC 3.6.3.30
   ATP [cytosol] + Fe3+ [extracellular space] + Water [cytosol] → ADP [cytosol] + Fe3+ [cytosol] + proton [cytosol] + hydrogenphosphate [cytosol]

37. Folate Transport via Proton Symport
   Folate [extracellular space] + proton [extracellular space] ⇌ Folate [cytosol] + proton [cytosol]

38. formate transport in via proton symport
   Formate [extracellular space] + proton [extracellular space] ⇌ Formate [cytosol] + proton [cytosol]
   Genes: Eggerthella_lenta_A2.CDS.1591_CDS or Eggerthella_lenta_A2.CDS.1591

39. fumarate irreversible transport via symport
   Fumarate [extracellular space] + proton [extracellular space] → Fumarate [cytosol] + proton [cytosol]

40. L-glutamine transport via ABC system, EC 3.6.3.21
   ATP [cytosol] + L-glutamine [extracellular space] + Water [cytosol] → ADP [cytosol] + L-glutamine [cytosol] + proton [cytosol] + hydrogenphosphate [cytosol]
   Genes: (Eggerthella_lenta_A2.CDS.789 or Eggerthella_lenta_A2.CDS.789_CDS) and unknown genes

41. 4-aminobutyrate/glutamate antiport
   4-Aminobutanoate [cytosol] + L-glutamate [extracellular space] ⇌ 4-Aminobutanoate [extracellular space] + L-glutamate [cytosol]
   Genes: Eggerthella_lenta_A2.CDS.224 or Eggerthella_lenta_A2.CDS.224_CDS

42. Glycyl-L-asparagine transport via ABC system
   ATP [cytosol] + Glycyl-L-asparagine [extracellular space] + Water [cytosol] → ADP [cytosol] + Glycyl-L-asparagine [cytosol] + proton [cytosol] + hydrogenphosphate [cytosol]
   Genes: (Eggerthella_lenta_A2.CDS.2225 or Eggerthella_lenta_A2.CDS.1132 or Eggerthella_lenta_A2.CDS.1132_CDS or Eggerthella_lenta_A2.CDS.2225_CDS) or (Eggerthella_lenta_A2.CDS.1134_CDS or Eggerthella_lenta_A2.CDS.1134) or (Eggerthella_lenta_A2.CDS.1133_CDS or Eggerthella_lenta_A2.CDS.1133) or (Eggerthella_lenta_A2.CDS.2280 or Eggerthella_lenta_A2.CDS.2280_CDS) or (Eggerthella_lenta_A2.CDS.1136 or Eggerthella_lenta_A2.CDS.1136_CDS)

43. Glycyl-L-aspartate transport via ABC system
   ATP [cytosol] + Glycyl-L-aspartate [extracellular space] + Water [cytosol] → ADP [cytosol] + Glycyl-L-aspartate [cytosol] + proton [cytosol] + hydrogenphosphate [cytosol]
   Genes: (Eggerthella_lenta_A2.CDS.2225 or Eggerthella_lenta_A2.CDS.2225_CDS or Eggerthella_lenta_A2.CDS.1132 or Eggerthella_lenta_A2.CDS.1132_CDS) or (Eggerthella_lenta_A2.CDS.1134 or Eggerthella_lenta_A2.CDS.1134_CDS) or (Eggerthella_lenta_A2.CDS.1133 or Eggerthella_lenta_A2.CDS.1133_CDS) or (Eggerthella_lenta_A2.CDS.2280 or Eggerthella_lenta_A2.CDS.2280_CDS) or (Eggerthella_lenta_A2.CDS.1136_CDS or Eggerthella_lenta_A2.CDS.1136)

44. sn-Glycerol 3-phosphate transport via ABC system, EC 3.6.3.20
   ATP [cytosol] + Glycerol 3-phosphate [extracellular space] + Water [cytosol] → ADP [cytosol] + Glycerol 3-phosphate [cytosol] + proton [cytosol] + hydrogenphosphate [cytosol]
   Genes: Eggerthella_lenta_A2.CDS.2335 or Eggerthella_lenta_A2.CDS.2333 or Eggerthella_lenta_A2.CDS.2335_CDS or Eggerthella_lenta_A2.CDS.2333_CDS

45. Gly-Cys ABC transporter
   ATP [cytosol] + Gly-Cys [extracellular space] + Water [cytosol] → ADP [cytosol] + Gly-Cys [cytosol] + proton [cytosol] + hydrogenphosphate [cytosol]
   Genes: (Eggerthella_lenta_A2.CDS.2225 or Eggerthella_lenta_A2.CDS.1132 or Eggerthella_lenta_A2.CDS.1132_CDS or Eggerthella_lenta_A2.CDS.2225_CDS) or (Eggerthella_lenta_A2.CDS.1134 or Eggerthella_lenta_A2.CDS.1134_CDS) or (Eggerthella_lenta_A2.CDS.1133_CDS or Eggerthella_lenta_A2.CDS.1133) or (Eggerthella_lenta_A2.CDS.2280_CDS or Eggerthella_lenta_A2.CDS.2280) or (Eggerthella_lenta_A2.CDS.1136 or Eggerthella_lenta_A2.CDS.1136_CDS)

46. Glycyl-L-glutamine transport via ABC system
   ATP [cytosol] + Glycyl-L-glutamine [extracellular space] + Water [cytosol] → ADP [cytosol] + Glycyl-L-glutamine [cytosol] + proton [cytosol] + hydrogenphosphate [cytosol]
   Genes: (Eggerthella_lenta_A2.CDS.2225 or Eggerthella_lenta_A2.CDS.1132 or Eggerthella_lenta_A2.CDS.1132_CDS or Eggerthella_lenta_A2.CDS.2225_CDS) or (Eggerthella_lenta_A2.CDS.1134 or Eggerthella_lenta_A2.CDS.1134_CDS) or (Eggerthella_lenta_A2.CDS.1133 or Eggerthella_lenta_A2.CDS.1133_CDS) or (Eggerthella_lenta_A2.CDS.2280_CDS or Eggerthella_lenta_A2.CDS.2280) or (Eggerthella_lenta_A2.CDS.1136 or Eggerthella_lenta_A2.CDS.1136_CDS)

47. Glycyl-L-glutamate transport via ABC system
   ATP [cytosol] + Glycyl-L-glutamate [extracellular space] + Water [cytosol] → ADP [cytosol] + Glycyl-L-glutamate [cytosol] + proton [cytosol] + hydrogenphosphate [cytosol]
   Genes: (Eggerthella_lenta_A2.CDS.2225_CDS or Eggerthella_lenta_A2.CDS.1132 or Eggerthella_lenta_A2.CDS.1132_CDS or Eggerthella_lenta_A2.CDS.2225) or (Eggerthella_lenta_A2.CDS.1134_CDS or Eggerthella_lenta_A2.CDS.1134) or (Eggerthella_lenta_A2.CDS.1133_CDS or Eggerthella_lenta_A2.CDS.1133) or (Eggerthella_lenta_A2.CDS.2280_CDS or Eggerthella_lenta_A2.CDS.2280) or (Eggerthella_lenta_A2.CDS.1136_CDS or Eggerthella_lenta_A2.CDS.1136)

48. Transport of Glycylleucine by the Apical Pept1 Amino Acid Transporters
   Glycylleucine [extracellular space] + proton [extracellular space] → Glycylleucine [cytosol] + proton [cytosol]
   Genes: (Eggerthella_lenta_A2.CDS.2225 or Eggerthella_lenta_A2.CDS.2225_CDS or Eggerthella_lenta_A2.CDS.1132 or Eggerthella_lenta_A2.CDS.1132_CDS) or (Eggerthella_lenta_A2.CDS.1134 or Eggerthella_lenta_A2.CDS.1134_CDS) or (Eggerthella_lenta_A2.CDS.1133_CDS or Eggerthella_lenta_A2.CDS.1133) or (Eggerthella_lenta_A2.CDS.2280 or Eggerthella_lenta_A2.CDS.2280_CDS) or (Eggerthella_lenta_A2.CDS.1136_CDS or Eggerthella_lenta_A2.CDS.1136)

49. Glycyl-L-methionine transport via ABC system
   ATP [cytosol] + Glycyl-L-methionine [extracellular space] + Water [cytosol] → ADP [cytosol] + Glycyl-L-methionine [cytosol] + proton [cytosol] + hydrogenphosphate [cytosol]
   Genes: (Eggerthella_lenta_A2.CDS.1132 or Eggerthella_lenta_A2.CDS.1132_CDS or Eggerthella_lenta_A2.CDS.2225_CDS or Eggerthella_lenta_A2.CDS.2225) or (Eggerthella_lenta_A2.CDS.1134_CDS or Eggerthella_lenta_A2.CDS.1134) or (Eggerthella_lenta_A2.CDS.1133_CDS or Eggerthella_lenta_A2.CDS.1133) or (Eggerthella_lenta_A2.CDS.2280_CDS or Eggerthella_lenta_A2.CDS.2280) or (Eggerthella_lenta_A2.CDS.1136 or Eggerthella_lenta_A2.CDS.1136_CDS)

50. Glycyl-L-phenylalanine transport via ABC system
   ATP [cytosol] + Glycylphenylalanine [extracellular space] + Water [cytosol] → ADP [cytosol] + Glycylphenylalanine [cytosol] + proton [cytosol] + hydrogenphosphate [cytosol]
   Genes: (Eggerthella_lenta_A2.CDS.2225 or Eggerthella_lenta_A2.CDS.1132_CDS or Eggerthella_lenta_A2.CDS.1132 or Eggerthella_lenta_A2.CDS.2225_CDS) or (Eggerthella_lenta_A2.CDS.1134 or Eggerthella_lenta_A2.CDS.1134_CDS) or (Eggerthella_lenta_A2.CDS.1133 or Eggerthella_lenta_A2.CDS.1133_CDS) or (Eggerthella_lenta_A2.CDS.2280_CDS or Eggerthella_lenta_A2.CDS.2280) or (Eggerthella_lenta_A2.CDS.1136_CDS or Eggerthella_lenta_A2.CDS.1136)

51. Glycyl-L-proline transport via ABC system
   ATP [cytosol] + Glycylproline [extracellular space] + Water [cytosol] → ADP [cytosol] + Glycylproline [cytosol] + proton [cytosol] + hydrogenphosphate [cytosol]
   Genes: (Eggerthella_lenta_A2.CDS.2225_CDS or Eggerthella_lenta_A2.CDS.1132 or Eggerthella_lenta_A2.CDS.1132_CDS or Eggerthella_lenta_A2.CDS.2225) or (Eggerthella_lenta_A2.CDS.1134 or Eggerthella_lenta_A2.CDS.1134_CDS) or (Eggerthella_lenta_A2.CDS.1133 or Eggerthella_lenta_A2.CDS.1133_CDS) or (Eggerthella_lenta_A2.CDS.2280 or Eggerthella_lenta_A2.CDS.2280_CDS) or (Eggerthella_lenta_A2.CDS.1136 or Eggerthella_lenta_A2.CDS.1136_CDS)

52. Glycyl-L-tyrosine transport via ABC system
   ATP [cytosol] + Glycyl-L-tyrosine [extracellular space] + Water [cytosol] → ADP [cytosol] + Glycyl-L-tyrosine [cytosol] + proton [cytosol] + hydrogenphosphate [cytosol]
   Genes: (Eggerthella_lenta_A2.CDS.2225 or Eggerthella_lenta_A2.CDS.2225_CDS or Eggerthella_lenta_A2.CDS.1132_CDS or Eggerthella_lenta_A2.CDS.1132) or (Eggerthella_lenta_A2.CDS.1134 or Eggerthella_lenta_A2.CDS.1134_CDS) or (Eggerthella_lenta_A2.CDS.1133_CDS or Eggerthella_lenta_A2.CDS.1133) or (Eggerthella_lenta_A2.CDS.2280 or Eggerthella_lenta_A2.CDS.2280_CDS) or (Eggerthella_lenta_A2.CDS.1136_CDS or Eggerthella_lenta_A2.CDS.1136)

53. H2O Transport via Diffusion
   Water [extracellular space] ⇌ Water [cytosol]

54. hydrogen transport
   Hydrogen [cytosol] ⇌ Hydrogen [extracellular space]

55. Heme transport via ABC system, EC 3.6.3.41
   ATP [cytosol] + Water [cytosol] + Protoheme [extracellular space] → ADP [cytosol] + proton [cytosol] + Protoheme [cytosol] + hydrogenphosphate [cytosol]

56. Mercury (Hg+2) ABC transporter
   ATP [cytosol] + Water [cytosol] + Hg2+ [cytosol] → ADP [cytosol] + proton [cytosol] + Hg2+ [extracellular space] + hydrogenphosphate [cytosol]
   Genes: Eggerthella_lenta_A2.CDS.1443 or Eggerthella_lenta_A2.CDS.1433 or Eggerthella_lenta_A2.CDS.1017_CDS or Eggerthella_lenta_A2.CDS.1433_CDS or Eggerthella_lenta_A2.CDS.1017 or Eggerthella_lenta_A2.CDS.2475_CDS or Eggerthella_lenta_A2.CDS.1443_CDS or Eggerthella_lenta_A2.CDS.2475

57. Hypoxanthine Transport
   Hypoxanthine [extracellular space] ⇌ Hypoxanthine [cytosol]
   Genes: Eggerthella_lenta_A2.CDS.2711_CDS or Eggerthella_lenta_A2.CDS.2711

58. L-isoleucine reversible transport via proton symport
   proton [extracellular space] + L-isoleucine [extracellular space] ⇌ proton [cytosol] + L-isoleucine [cytosol]
   Genes: Eggerthella_lenta_A2.CDS.1378 or Eggerthella_lenta_A2.CDS.1378_CDS

59. L-leucine reversible transport via proton symport
   proton [extracellular space] + L-leucine [extracellular space] ⇌ proton [cytosol] + L-leucine [cytosol]
   Genes: Eggerthella_lenta_A2.CDS.1378_CDS or Eggerthella_lenta_A2.CDS.1378

60. L-Lactate Reversible Transport via Proton Symport
   proton [extracellular space] + L-lactate [extracellular space] ⇌ proton [cytosol] + L-lactate [cytosol]

61. L-methionyl-L-alanine transport via ABC system
   ATP [cytosol] + Water [cytosol] + L-methionyl-L-alanine [extracellular space] → ADP [cytosol] + proton [cytosol] + L-methionyl-L-alanine [cytosol] + hydrogenphosphate [cytosol]
   Genes: (Eggerthella_lenta_A2.CDS.2225 or Eggerthella_lenta_A2.CDS.1132 or Eggerthella_lenta_A2.CDS.1132_CDS or Eggerthella_lenta_A2.CDS.2225_CDS) or (Eggerthella_lenta_A2.CDS.1134 or Eggerthella_lenta_A2.CDS.1134_CDS) or (Eggerthella_lenta_A2.CDS.1133_CDS or Eggerthella_lenta_A2.CDS.1133) or (Eggerthella_lenta_A2.CDS.2280_CDS or Eggerthella_lenta_A2.CDS.2280) or (Eggerthella_lenta_A2.CDS.1136 or Eggerthella_lenta_A2.CDS.1136_CDS)

62. D-methionine transport via ABC system
   ATP [cytosol] + Water [cytosol] + D-Methionine [extracellular space] → ADP [cytosol] + proton [cytosol] + D-Methionine [cytosol] + hydrogenphosphate [cytosol]
   Genes: (Eggerthella_lenta_A2.CDS.515 or Eggerthella_lenta_A2.CDS.515_CDS) and (Eggerthella_lenta_A2.CDS.513 or Eggerthella_lenta_A2.CDS.513_CDS) and unknown gene

63. L-methionine S-oxide transport via ABC system
   ATP [cytosol] + Water [cytosol] + L-Methionine Sulfoxide [extracellular space] → ADP [cytosol] + proton [cytosol] + L-Methionine Sulfoxide [cytosol] + hydrogenphosphate [cytosol]
   Genes: (Eggerthella_lenta_A2.CDS.513_CDS or Eggerthella_lenta_A2.CDS.513) and unknown gene and (Eggerthella_lenta_A2.CDS.515_CDS or Eggerthella_lenta_A2.CDS.515)

64. L-methionine R-oxide transport via ABC system
   ATP [cytosol] + Water [cytosol] + L-methionine-R-sulfoxide [extracellular space] → ADP [cytosol] + proton [cytosol] + L-methionine-R-sulfoxide [cytosol] + hydrogenphosphate [cytosol]
   Genes: (Eggerthella_lenta_A2.CDS.513 or Eggerthella_lenta_A2.CDS.513_CDS) and unknown gene and (Eggerthella_lenta_A2.CDS.515 or Eggerthella_lenta_A2.CDS.515_CDS)

65. L-methionine transport via ABC system
   ATP [cytosol] + Water [cytosol] + L-methionine [extracellular space] → ADP [cytosol] + proton [cytosol] + L-methionine [cytosol] + hydrogenphosphate [cytosol]
   Genes: (Eggerthella_lenta_A2.CDS.513_CDS or Eggerthella_lenta_A2.CDS.513) and unknown gene and (Eggerthella_lenta_A2.CDS.515 or Eggerthella_lenta_A2.CDS.515_CDS)

66. Menaquinone Secretion/ Uptake (Menaquinone 8)
   Menaquinone 8 [cytosol] ⇌ Menaquinone 8 [extracellular space]

67. manganese transport in via proton symport
   proton [extracellular space] + Mn2+ [extracellular space] → proton [cytosol] + Mn2+ [cytosol]
   Genes: Eggerthella_lenta_A2.CDS.234 or Eggerthella_lenta_A2.CDS.234_CDS or Eggerthella_lenta_A2.CDS.140 or Eggerthella_lenta_A2.CDS.140_CDS

68. Menaquinone 7 secretion
   Menaquinone 7 [cytosol] → Menaquinone 7 [extracellular space]

69. m-tyramine transport in via proton symport reversible
   proton [extracellular space] + m-Tyramine [extracellular space] ⇌ proton [cytosol] + m-Tyramine [cytosol]

70. Sodium Proton Antiporter (H:Na Is 1:1)
   proton [extracellular space] + Sodium [cytosol] ⇌ proton [cytosol] + Sodium [extracellular space]
   Genes: (Eggerthella_lenta_A2.CDS.2076_CDS or Eggerthella_lenta_A2.CDS.2977 or Eggerthella_lenta_A2.CDS.2076 or Eggerthella_lenta_A2.CDS.2977_CDS) or (Eggerthella_lenta_A2.CDS.133_CDS or Eggerthella_lenta_A2.CDS.1837 or Eggerthella_lenta_A2.CDS.2044 or Eggerthella_lenta_A2.CDS.2044_CDS or Eggerthella_lenta_A2.CDS.133 or Eggerthella_lenta_A2.CDS.1837_CDS) or ((Eggerthella_lenta_A2.CDS.2044 or Eggerthella_lenta_A2.CDS.133_CDS or Eggerthella_lenta_A2.CDS.1837 or Eggerthella_lenta_A2.CDS.133 or Eggerthella_lenta_A2.CDS.2044_CDS or Eggerthella_lenta_A2.CDS.1837_CDS) and unknown gene)

71. Transport of Ammonium ion, EC 3.2.1.18
   Ammonium [extracellular space] ⇌ Ammonium [cytosol]

72. NMN permease
   NMN [extracellular space] → NMN [cytosol]

73. nitrite transport in via proton symport, irreversible
   proton [extracellular space] + Nitrite [extracellular space] → proton [cytosol] + Nitrite [cytosol]
   Genes: Eggerthella_lenta_A2.CDS.2020 or Eggerthella_lenta_A2.CDS.2020_CDS

74. nitrate transport in via proton symport
   proton [extracellular space] + Nitrate [extracellular space] → proton [cytosol] + Nitrate [cytosol]
   Genes: Eggerthella_lenta_A2.CDS.2020_CDS or Eggerthella_lenta_A2.CDS.2020

75. O2 transport in via diffusion
   O2 [extracellular space] → O2 [cytosol]

76. Octadecanoate transport via proton symport
   proton [extracellular space] + octadecanoate (n-C18:0) [extracellular space] → proton [cytosol] + octadecanoate (n-C18:0) [cytosol]

77. Lead (Pb+2) ABC transporter
   ATP [cytosol] + Water [cytosol] + Lead [cytosol] → ADP [cytosol] + proton [cytosol] + Lead [extracellular space] + hydrogenphosphate [cytosol]
   Genes: Eggerthella_lenta_A2.CDS.2475 or Eggerthella_lenta_A2.CDS.1443_CDS or Eggerthella_lenta_A2.CDS.2475_CDS or Eggerthella_lenta_A2.CDS.1017_CDS or Eggerthella_lenta_A2.CDS.1433_CDS or Eggerthella_lenta_A2.CDS.1017 or Eggerthella_lenta_A2.CDS.1433 or Eggerthella_lenta_A2.CDS.1443

78. L-phenylalanine reversible transport via proton symport
   proton [extracellular space] + L-phenylalanine [extracellular space] ⇌ proton [cytosol] + L-phenylalanine [cytosol]

79. phosphate transport via ABC system, EC 3.6.3.27
   ATP [cytosol] + Water [cytosol] + hydrogenphosphate [extracellular space] → ADP [cytosol] + proton [cytosol] + 2 hydrogenphosphate [cytosol]
   Genes: (Eggerthella_lenta_A2.CDS.2756 or Eggerthella_lenta_A2.CDS.2756_CDS) and (Eggerthella_lenta_A2.CDS.2755 or Eggerthella_lenta_A2.CDS.2755_CDS) and (Eggerthella_lenta_A2.CDS.2758_CDS or Eggerthella_lenta_A2.CDS.2758) and (Eggerthella_lenta_A2.CDS.2757_CDS or Eggerthella_lenta_A2.CDS.2757)

80. PIt6b irreversible
   proton [extracellular space] + hydrogenphosphate [extracellular space] → proton [cytosol] + hydrogenphosphate [cytosol]
   Genes: Eggerthella_lenta_A2.CDS.2719 or Eggerthella_lenta_A2.CDS.2019_CDS or Eggerthella_lenta_A2.CDS.2719_CDS or Eggerthella_lenta_A2.CDS.2019

81. PIt7ir
   3 Sodium [extracellular space] + hydrogenphosphate [extracellular space] → 3 Sodium [cytosol] + hydrogenphosphate [cytosol]
   Genes: Eggerthella_lenta_A2.CDS.2374_CDS or Eggerthella_lenta_A2.CDS.2374

82. Pantothenate sodium symporter
   Sodium [extracellular space] + (R)-Pantothenate [extracellular space] → Sodium [cytosol] + (R)-Pantothenate [cytosol]
   Genes: Eggerthella_lenta_A2.CDS.1791 or Eggerthella_lenta_A2.CDS.1791_CDS

83. Diphosphate export via proton symport
   proton [cytosol] + Diphosphate [cytosol] → proton [extracellular space] + Diphosphate [extracellular space]
   Genes: Eggerthella_lenta_A2.CDS.2719 or Eggerthella_lenta_A2.CDS.2019_CDS or Eggerthella_lenta_A2.CDS.2719_CDS or Eggerthella_lenta_A2.CDS.2019

84. proline transporter
   Sodium [extracellular space] + L-proline [extracellular space] ⇌ Sodium [cytosol] + L-proline [cytosol]
   Genes: (Eggerthella_lenta_A2.CDS.131 or Eggerthella_lenta_A2.CDS.131_CDS) or (Eggerthella_lenta_A2.CDS.2211 or Eggerthella_lenta_A2.CDS.2211_CDS)

85. riboflavin transport in via proton symport reversible
   proton [extracellular space] + Riboflavin [extracellular space] ⇌ proton [cytosol] + Riboflavin [cytosol]
   Genes: Eggerthella_lenta_A2.CDS.2116_CDS or Eggerthella_lenta_A2.CDS.911_CDS or Eggerthella_lenta_A2.CDS.2116 or Eggerthella_lenta_A2.CDS.911

86. L-serine reversible transport via proton symport
   proton [extracellular space] + L-serine [extracellular space] ⇌ proton [cytosol] + L-serine [cytosol]

87. Siroheme transport via ABC system
   ATP [cytosol] + Water [cytosol] + Siroheme [extracellular space] → ADP [cytosol] + proton [cytosol] + hydrogenphosphate [cytosol] + Siroheme [cytosol]

88. sulfate transport in via proton symport
   proton [extracellular space] + sulfate [extracellular space] ⇌ proton [cytosol] + sulfate [cytosol]
   Genes: Eggerthella_lenta_A2.CDS.1404 or Eggerthella_lenta_A2.CDS.1404_CDS

89. spermidine transport via ABC system, EC 3.6.3.31
   ATP [cytosol] + Water [cytosol] + Spermidine [extracellular space] → ADP [cytosol] + proton [cytosol] + hydrogenphosphate [cytosol] + Spermidine [cytosol]

90. succinate transport via proton symport
   proton [extracellular space] + Succinate [extracellular space] ⇌ proton [cytosol] + Succinate [cytosol]

91. Thiamine Transport in via Proton Antiport
   proton [cytosol] + Thiamin [extracellular space] ⇌ proton [extracellular space] + Thiamin [cytosol]
   Genes: Eggerthella_lenta_A2.CDS.3060 or Eggerthella_lenta_A2.CDS.775 or Eggerthella_lenta_A2.CDS.775_CDS or Eggerthella_lenta_A2.CDS.3060_CDS

92. L-tryptophan reversible transport via proton symport
   proton [extracellular space] + L-tryptophan [extracellular space] ⇌ proton [cytosol] + L-tryptophan [cytosol]

93. L-tyrosine reversible transport via proton symport
   proton [extracellular space] + L-tyrosine [extracellular space] ⇌ proton [cytosol] + L-tyrosine [cytosol]

94. uracil transport in via proton symport
   proton [extracellular space] + uracil [extracellular space] → proton [cytosol] + uracil [cytosol]
   Genes: (Eggerthella_lenta_A2.CDS.3060 or Eggerthella_lenta_A2.CDS.3060_CDS or Eggerthella_lenta_A2.CDS.775 or Eggerthella_lenta_A2.CDS.775_CDS) or (Eggerthella_lenta_A2.CDS.2500 or Eggerthella_lenta_A2.CDS.2500_CDS)

95. L-valine reversible transport via proton symport
   proton [extracellular space] + L-valine [extracellular space] ⇌ proton [cytosol] + L-valine [cytosol]
   Genes: Eggerthella_lenta_A2.CDS.1378 or Eggerthella_lenta_A2.CDS.1378_CDS

96. xanthine transport in via proton symport
   proton [extracellular space] + Xanthine [extracellular space] → proton [cytosol] + Xanthine [cytosol]
   Genes: Eggerthella_lenta_A2.CDS.2964 or Eggerthella_lenta_A2.CDS.2964_CDS

97. Major Facilitator(MFS) TCDB:2.A.1.14.6
   Chloride [extracellular space] ⇌ Chloride [cytosol]
   Genes: Eggerthella_lenta_A2.CDS.1905_CDS or Eggerthella_lenta_A2.CDS.1905

98. Copper transport via ABC system, EC 3.6.3.4
   ATP [cytosol] + Cu2+ [extracellular space] + Water [cytosol] → ADP [cytosol] + Cu2+ [cytosol] + proton [cytosol] + hydrogenphosphate [cytosol]
   Genes: Eggerthella_lenta_A2.CDS.1017_CDS or Eggerthella_lenta_A2.CDS.1017 or Eggerthella_lenta_A2.CDS.1433_CDS or Eggerthella_lenta_A2.CDS.2475_CDS or Eggerthella_lenta_A2.CDS.1433 or Eggerthella_lenta_A2.CDS.1443 or Eggerthella_lenta_A2.CDS.1443_CDS or Eggerthella_lenta_A2.CDS.2475

99. Copper export via ATPase, EC 3.6.3, 3.6.3.4
   ATP [cytosol] + Cu2+ [cytosol] + Water [cytosol] → ADP [cytosol] + Cu2+ [extracellular space] + proton [cytosol] + hydrogenphosphate [cytosol]
   Genes: Eggerthella_lenta_A2.CDS.1443 or Eggerthella_lenta_A2.CDS.1433 or Eggerthella_lenta_A2.CDS.1017 or Eggerthella_lenta_A2.CDS.1017_CDS or Eggerthella_lenta_A2.CDS.2475_CDS or Eggerthella_lenta_A2.CDS.1433_CDS or Eggerthella_lenta_A2.CDS.1443_CDS or Eggerthella_lenta_A2.CDS.2475

100. H+/K+ Gastric/Non-Gastric P-ATPase And ABC ATPase, EC 3.6.3.10, 3.6.3.12
   ATP [cytosol] + Water [cytosol] + potassium [extracellular space] → ADP [cytosol] + proton [extracellular space] + potassium [cytosol] + hydrogenphosphate [cytosol]
   Genes: (Eggerthella_lenta_A2.CDS.2843 or Eggerthella_lenta_A2.CDS.2843_CDS) or (Eggerthella_lenta_A2.CDS.2844_CDS or Eggerthella_lenta_A2.CDS.2844) or (Eggerthella_lenta_A2.CDS.2842 or Eggerthella_lenta_A2.CDS.2842_CDS)

101. potassium transport via uniport reversible (facilitated diffusion)
   potassium [extracellular space] ⇌ potassium [cytosol]

102. potassium proton antiporter irreversible
   proton [extracellular space] + potassium [cytosol] → proton [cytosol] + potassium [extracellular space]
   Genes: (Eggerthella_lenta_A2.CDS.3057_CDS or Eggerthella_lenta_A2.CDS.3057) or (Eggerthella_lenta_A2.CDS.323_CDS or Eggerthella_lenta_A2.CDS.323 or Eggerthella_lenta_A2.CDS.322 or Eggerthella_lenta_A2.CDS.322_CDS)

103. Zinc transport out via antiport
   proton [extracellular space] + potassium [extracellular space] + Zinc [cytosol] ⇌ proton [cytosol] + potassium [cytosol] + Zinc [extracellular space]

104. magnesium transport via ABC system, EC 3.6.3.2
   ATP [cytosol] + Water [cytosol] + magnesium [extracellular space] → ADP [cytosol] + proton [cytosol] + magnesium [cytosol] + hydrogenphosphate [cytosol]

105. magnesium transport in/out via permease (no H+)
   magnesium [cytosol] ⇌ magnesium [extracellular space]
   Genes: Eggerthella_lenta_A2.CDS.2089_CDS or Eggerthella_lenta_A2.CDS.2089